Membrane Lipid Metabolism in Rhizobium alamii YR540
Subsystem of EMBL GEMs Rhizobium alamii YR540, a genome-scale metabolic model of Rhizobium alamii YR540. It holds 59 reactions and 42 genes.
The model file names no subsystems; reactions are grouped by the subsystem or pathway that their identifiers have in BiGG, VMH, KEGG or MetaCyc, so a group may be only a fragment of its pathway.

1. Acyl-CoA dehydrogenase (butanoyl-CoA) (ACOAD1f), EC 1.3.99.3
   Butanoyl-CoA + FAD ⇌ Crotonoyl-CoA + FADH2  (cytosol)
   Genes: WP_037096298.1 or WP_037097468.1 or WP_037098341.1 or WP_037101212.1 or WP_037105693.1

2. 3-hydroxyacyl-CoA dehydratase (3-hydroxybutanoyl-CoA) (ECOAH1), EC 4.2.1.55
   (S)-3-Hydroxybutanoyl-CoA ⇌ Crotonoyl-CoA + H2O  (cytosol)
   Genes: WP_037095605.1 or WP_037095622.1 or WP_037096187.1 or WP_037100845.1 or WP_037105691.1 or WP_081928489.1

3. Acyl-CoA dehydrogenase (hexanoyl-CoA) (ACOAD2f), EC 1.3.99.3
   FAD + Hexanoyl-CoA (n-C6:0CoA) ⇌ FADH2 + Trans-Hex-2-enoyl-CoA  (cytosol)
   Genes: WP_037096298.1 or WP_037097468.1 or WP_037098341.1 or WP_037101212.1 or WP_037105693.1

4. 3-hydroxyacyl-CoA dehydratase (3-hydroxyhexanoyl-CoA) (ECOAH2), EC 4.2.1.74
   (S)-3-Hydroxyhexanoyl-CoA ⇌ H2O + Trans-Hex-2-enoyl-CoA  (cytosol)
   Genes: WP_037095605.1 or WP_037095622.1 or WP_037096187.1 or WP_037100845.1 or WP_037105691.1 or WP_081928489.1

5. Acyl-CoA dehydrogenase (octanoyl-CoA) (ACOAD3f), EC 1.3.99.3
   FAD + Octanoyl-CoA (n-C8:0CoA) ⇌ FADH2 + Trans-Oct-2-enoyl-CoA  (cytosol)
   Genes: WP_037096298.1 or WP_037098341.1 or WP_037101212.1 or WP_037105693.1

6. 3-hydroxyacyl-CoA dehydratase (3-hydroxyoctanoyl-CoA) (ECOAH3), EC 4.2.1.74
   (S)-3-Hydroxyoctanoyl-CoA ⇌ H2O + Trans-Oct-2-enoyl-CoA  (cytosol)
   Genes: WP_037095605.1 or WP_037095622.1 or WP_037096187.1 or WP_037100845.1 or WP_037105691.1 or WP_081928489.1

7. Acyl-CoA dehydrogenase (dodecanoyl-CoA) (ACOAD5f), EC 1.3.99.3
   Dodecanoyl-CoA (n-C12:0CoA) + FAD → Trans-Dodec-2-enoyl-CoA + FADH2  (cytosol)
   Genes: WP_037096298.1 or WP_037098341.1 or WP_037101212.1 or WP_037105693.1

8. 3-hydroxyacyl-CoA dehydratase (3-hydroxydodecanoyl-CoA) (ECOAH5), EC 4.2.1.74
   (S)-3-Hydroxydodecanoyl-CoA ⇌ Trans-Dodec-2-enoyl-CoA + H2O  (cytosol)
   Genes: WP_037095605.1 or WP_037095622.1 or WP_037096187.1 or WP_037100845.1 or WP_037105691.1 or WP_081928489.1

9. Acyl-CoA dehydrogenase (tetradecanoyl-CoA) (ACOAD6f), EC 1.3.99.3
   FAD + Tetradecanoyl-CoA (n-C14:0CoA) ⇌ FADH2 + Trans-Tetradec-2-enoyl-CoA  (cytosol)
   Genes: WP_037096298.1 or WP_037098341.1 or WP_037101212.1 or WP_037105693.1

10. 3-cis-2-trans-enoyl-CoA isomerase (CTECOAI6), EC 5.3.3.8
   Tetradecenoyl-CoA (n-C14:1CoA) ⇌ Trans-Tetradec-2-enoyl-CoA  (cytosol)
   Genes: WP_037095605.1 or WP_037095622.1 or WP_037096187.1 or WP_037101000.1 or WP_037105691.1

11. 3-hydroxyacyl-CoA dehydratase (3-hydroxytetradecanoyl-CoA) (ECOAH6), EC 4.2.1.74
   (S)-3-Hydroxytetradecanoyl-CoA ⇌ H2O + Trans-Tetradec-2-enoyl-CoA  (cytosol)
   Genes: WP_037095605.1 or WP_037095622.1 or WP_037096187.1 or WP_037100845.1 or WP_037105691.1 or WP_081928489.1

12. Acyl-CoA dehydrogenase (octadecanoyl-CoA) (ACOAD8f)
   FAD + Stearoyl-CoA (n-C18:0CoA) ⇌ FADH2 + Trans-Octadec-2-enoyl-CoA  (cytosol)
   Genes: WP_037096298.1 or WP_037098341.1 or WP_037101212.1 or WP_037105693.1

13. 3-cis-2-trans-enoyl-CoA isomerase (CTECOAI8), EC 5.3.3.8
   Octadecenoyl-CoA (n-C18:1CoA) ⇌ Trans-Octadec-2-enoyl-CoA  (cytosol)
   Genes: WP_037095605.1 or WP_037095622.1 or WP_037096187.1 or WP_037101000.1 or WP_037105691.1

14. 3-hydroxyacyl-CoA dehydratase (3-hydroxyoctadecanoyl-CoA) (ECOAH8), EC 4.2.1.134
   (S)-3-Hydroxyoctadecanoyl-CoA ⇌ H2O + Trans-Octadec-2-enoyl-CoA  (cytosol)
   Genes: WP_037095605.1 or WP_037095622.1 or WP_037096187.1 or WP_037105691.1

15. 3-cis-2-trans-enoyl-CoA isomerase (CTECOAI7), EC 5.3.3.8
   Hexadecenoyl-CoA (n-C16:1CoA) ⇌ Trans-Hexadec-2-enoyl-CoA  (cytosol)
   Genes: WP_037095605.1 or WP_037095622.1 or WP_037096187.1 or WP_037101000.1 or WP_037105691.1

16. Acyl-CoA dehydrogenase (hexadecanoyl-CoA) (ACOAD7f), EC 1.3.99.3
   FAD + Palmitoyl-CoA (n-C16:0CoA) ⇌ FADH2 + Trans-Hexadec-2-enoyl-CoA  (cytosol)
   Genes: WP_037096298.1 or WP_037098341.1 or WP_037101212.1 or WP_037105693.1

17. 3-hydroxyacyl-CoA dehydratase (3-hydroxyhexadecanoyl-CoA) (ECOAH7), EC 4.2.1.74
   (S)-3-Hydroxyhexadecanoyl-CoA ⇌ H2O + Trans-Hexadec-2-enoyl-CoA  (cytosol)
   Genes: WP_037095605.1 or WP_037095622.1 or WP_037096187.1 or WP_037100845.1 or WP_037105691.1 or WP_081928489.1

18. Acetyl-CoA C-acetyltransferase (ACACT1r), EC 2.3.1.9
   2 Acetyl-CoA ⇌ Acetoacetyl-CoA + CoA  (cytosol)
   Genes: WP_037095626.1 or WP_037097196.1 or WP_037101215.1 or WP_037101999.1

19. 3-hydroxyacyl-CoA dehydrogenase (acetoacetyl-CoA) (HACD1), EC 1.1.1.35
   Acetoacetyl-CoA + H+ + NADH ⇌ (S)-3-Hydroxybutanoyl-CoA + NAD+  (cytosol)
   Genes: WP_037072513.1 or WP_037098344.1

20. 3-hydroxyacyl-CoA dehydrogenase (acetoacetyl-CoA) (HACD1i), EC 1.1.1.35
   (S)-3-Hydroxybutanoyl-CoA + NAD+ → Acetoacetyl-CoA + H+ + NADH  (cytosol)
   Genes: WP_007816999.1 or WP_037101000.1 or WP_081928489.1

21. 3-ketoacyl-CoA thiolase (KAT1), EC 2.3.1.9
   Acetoacetyl-CoA + CoA → 2 Acetyl-CoA  (cytosol)
   Genes: WP_037097470.1

22. Acetyl-CoA C-acyltransferase (butanoyl-CoA) (r) (ACACT2r), EC 2.3.1.9
   Acetyl-CoA + Butanoyl-CoA ⇌ 3-Oxohexanoyl-CoA + CoA  (cytosol)
   Genes: WP_037101215.1 or WP_037101999.1

23. 3-hydroxyacyl-CoA dehydrogenase (3-oxohexanoyl-CoA) (HACD2), EC 1.1.1.35
   3-Oxohexanoyl-CoA + H+ + NADH ⇌ (S)-3-Hydroxyhexanoyl-CoA + NAD+  (cytosol)
   Genes: WP_037072513.1 or WP_037098344.1

24. 3-hydroxyacyl-CoA dehydrogenase (3-oxohexanoyl-CoA) (HACD2i), EC 1.1.1.35
   (S)-3-Hydroxyhexanoyl-CoA + NAD+ → 3-Oxohexanoyl-CoA + H+ + NADH  (cytosol)
   Genes: WP_007816999.1 or WP_037101000.1 or WP_081928489.1

25. Acetyl-CoA C-acyltransferase (hexanoyl-CoA) (r) (ACACT3r), EC 2.3.1.9
   Acetyl-CoA + Hexanoyl-CoA (n-C6:0CoA) ⇌ 3-Oxooctanoyl-CoA + CoA  (cytosol)
   Genes: WP_037101215.1

26. 3-hydroxyacyl-CoA dehydrogenase (3-oxooctanoyl-CoA) (HACD3), EC 1.1.1.35
   3-Oxooctanoyl-CoA + H+ + NADH ⇌ (S)-3-Hydroxyoctanoyl-CoA + NAD+  (cytosol)
   Genes: WP_037072513.1 or WP_037098344.1

27. 3-hydroxyacyl-CoA dehydrogenase (3-oxooctanoyl-CoA) (HACD3i), EC 1.1.1.35
   (S)-3-Hydroxyoctanoyl-CoA + NAD+ → 3-Oxooctanoyl-CoA + H+ + NADH  (cytosol)
   Genes: WP_007816999.1 or WP_037101000.1 or WP_081928489.1

28. Acetyl-CoA C-acyltransferase (octanoyl-CoA) (r) (ACACT4r), EC 2.3.1.9
   Acetyl-CoA + Octanoyl-CoA (n-C8:0CoA) ⇌ 3-Oxodecanoyl-CoA + CoA  (cytosol)
   Genes: WP_037101215.1

29. 3-hydroxyacyl-CoA dehydrogenase (3-oxodecanoyl-CoA) (HACD4), EC 1.1.1.35
   3-Oxodecanoyl-CoA + H+ + NADH ⇌ (S)-3-Hydroxydecanoyl-CoA + NAD+  (cytosol)
   Genes: WP_037072513.1 or WP_037098344.1

30. 3-hydroxyacyl-CoA dehydratase (3-hydroxydecanoyl-CoA) (ECOAH4), EC 4.2.1.74
   (S)-3-Hydroxydecanoyl-CoA ⇌ Trans-Dec-2-enoyl-CoA + H2O  (cytosol)
   Genes: WP_037095605.1 or WP_037095622.1 or WP_037096187.1 or WP_037100845.1 or WP_037105691.1 or WP_081928489.1

31. Acyl-CoA dehydrogenase (decanoyl-CoA) (ACOAD4f), EC 1.3.99.3
   Decanoyl-CoA (n-C10:0CoA) + FAD ⇌ Trans-Dec-2-enoyl-CoA + FADH2  (cytosol)
   Genes: WP_037096298.1 or WP_037098341.1 or WP_037101212.1 or WP_037105693.1

32. 3-hydroxyacyl-CoA dehydrogenase (3-oxodecanoyl-CoA) (HACD4i), EC 1.1.1.35
   (S)-3-Hydroxydecanoyl-CoA + NAD+ → 3-Oxodecanoyl-CoA + H+ + NADH  (cytosol)
   Genes: WP_007816999.1 or WP_037101000.1 or WP_081928489.1

33. Acetyl-CoA C-acyltransferase (dodecanoyl-CoA) (r) (ACACT6r), EC 2.3.1.9
   Acetyl-CoA + Dodecanoyl-CoA (n-C12:0CoA) ⇌ 3-Oxotetradecanoyl-CoA + CoA  (cytosol)
   Genes: WP_037101215.1

34. 3-hydroxyacyl-CoA dehydrogenase (3-oxotetradecanoyl-CoA) (HACD6), EC 1.1.1.35
   3-Oxotetradecanoyl-CoA + H+ + NADH ⇌ (S)-3-Hydroxytetradecanoyl-CoA + NAD+  (cytosol)
   Genes: WP_037072513.1 or WP_037098344.1

35. 3-hydroxyacyl-CoA dehydrogenase (3-oxotetradecanoyl-CoA) (HACD6i), EC 1.1.1.35
   (S)-3-Hydroxytetradecanoyl-CoA + NAD+ → 3-Oxotetradecanoyl-CoA + H+ + NADH  (cytosol)
   Genes: WP_007816999.1 or WP_037101000.1 or WP_081928489.1

36. Acetyl-CoA C-acyltransferase (tetradecanoyl-CoA) (r) (ACACT7r), EC 2.3.1.9
   Acetyl-CoA + Tetradecanoyl-CoA (n-C14:0CoA) ⇌ 3-Oxohexadecanoyl-CoA + CoA  (cytosol)
   Genes: WP_037101215.1

37. 3-hydroxyacyl-CoA dehydrogenase (3-oxohexadecanoyl-CoA) (HACD7), EC 1.1.1.35
   3-Oxohexadecanoyl-CoA + H+ + NADH ⇌ (S)-3-Hydroxyhexadecanoyl-CoA + NAD+  (cytosol)
   Genes: WP_037072513.1 or WP_037098344.1

38. 3-hydroxyacyl-CoA dehydrogenase (3-oxohexadecanoyl-CoA) (HACD7i), EC 1.1.1.35
   (S)-3-Hydroxyhexadecanoyl-CoA + NAD+ → 3-Oxohexadecanoyl-CoA + H+ + NADH  (cytosol)
   Genes: WP_007816999.1 or WP_037101000.1 or WP_081928489.1

39. Acetyl-CoA acyltransferase (hexadecanoyl-CoA), (r) (ACACT8r)
   3-Oxooctadecanoyl-CoA + CoA ⇌ Acetyl-CoA + Palmitoyl-CoA (n-C16:0CoA)  (cytosol)
   Genes: WP_037101215.1

40. Acetyl-CoA carboxylase (ACCOAC), EC 6.4.1.2
   Acetyl-CoA + ATP + Bicarbonate → ADP + H+ + Malonyl-CoA + Phosphate  (cytosol)
   Genes: WP_007822237.1 and WP_007825198.1 and WP_037102243.1 and WP_037106329.1

41. Malonyl-CoA-ACP transacylase (MCOATA), EC 2.3.1.86
   Acyl carrier protein + Malonyl-CoA ⇌ CoA + Malonyl-[acyl-carrier protein]  (cytosol)
   Genes: WP_037095862.1

42. Fatty acid biosynthesis (n-C12:0) (C120SN)
   Acetoacetyl-ACP + 14 H+ + 4 Malonyl-[acyl-carrier protein] + 10 NADPH → 4 Acyl carrier protein + 4 CO2 + Dodecanoyl-ACP (n-C12:0ACP) + 5 H2O + 10 NADP+  (cytosol)
   Genes: (WP_007814145.1 and WP_007817957.1 and WP_007820096.1 and WP_037095865.1) or (WP_007814145.1 and WP_007817957.1 and WP_037095865.1 and WP_037100386.1) or (WP_007817957.1 and WP_007820096.1 and WP_037095865.1 and WP_037099291.1) or (WP_007817957.1 and WP_037095865.1 and WP_037099291.1 and WP_037100386.1)

43. Acetyl-CoA ACP transacylase (ACOATA), EC 2.3.1.86
   Acyl carrier protein + Acetyl-CoA ⇌ Acetyl-ACP + CoA  (cytosol)
   Genes: WP_007819965.1 or WP_007820096.1 or WP_037100386.1 or WP_037107335.1 or WP_037109073.1 or (WP_003547058.1 and WP_007819965.1)

44. Beta-ketoacyl-ACP synthase (KAS14), EC 2.3.1.86
   Acetyl-ACP + H+ + Malonyl-[acyl-carrier protein] → Acyl carrier protein + Acetoacetyl-ACP + CO2  (cytosol)
   Genes: WP_007819965.1 or WP_007820096.1 or WP_037099284.1 or WP_037100386.1 or WP_037106027.1 or (WP_037106027.1 and WP_037107335.1)

45. Fatty acid biosynthesis (n-C14:0) (C140SN)
   Acetoacetyl-ACP + 17 H+ + 5 Malonyl-[acyl-carrier protein] + 12 NADPH → 5 Acyl carrier protein + 5 CO2 + 6 H2O + Myristoyl-ACP (n-C14:0ACP) + 12 NADP+  (cytosol)
   Genes: (WP_007814145.1 and WP_007817957.1 and WP_007820096.1 and WP_037095865.1) or (WP_007814145.1 and WP_007817957.1 and WP_037095865.1 and WP_037100386.1) or (WP_007817957.1 and WP_007820096.1 and WP_037095865.1 and WP_037099291.1) or (WP_007817957.1 and WP_037095865.1 and WP_037099291.1 and WP_037100386.1) or (WP_007817957.1 and WP_037099284.1 and WP_037101683.1 and WP_037106230.1)

46. Fatty acid biosynthesis (n-C14:1) (C141SN)
   Acetoacetyl-ACP + 16 H+ + 5 Malonyl-[acyl-carrier protein] + 11 NADPH → 5 Acyl carrier protein + 5 CO2 + 6 H2O + 11 NADP+ + Cis-tetradec-7-enoyl-[acyl-carrier protein] (n-C14:1)  (cytosol)
   Genes: WP_007814145.1 and WP_007817957.1 and WP_037095865.1 and WP_037099291.1 and WP_037100386.1

47. Fatty acid biosynthesis (n-C16:0) (C160SN)
   Acetoacetyl-ACP + 20 H+ + 6 Malonyl-[acyl-carrier protein] + 14 NADPH → 6 Acyl carrier protein + 6 CO2 + 7 H2O + 14 NADP+ + Palmitoyl-ACP (n-C16:0ACP)  (cytosol)
   Genes: (WP_007814145.1 and WP_007817957.1 and WP_007820096.1 and WP_037095865.1) or (WP_007814145.1 and WP_007817957.1 and WP_037095865.1 and WP_037100386.1) or (WP_007817957.1 and WP_007820096.1 and WP_037095865.1 and WP_037099291.1) or (WP_007817957.1 and WP_037095865.1 and WP_037099291.1 and WP_037100386.1) or (WP_007817957.1 and WP_037099284.1 and WP_037101683.1 and WP_037106230.1)

48. Fatty acid biosynthesis (n-C16:1) (C161SN)
   Acetoacetyl-ACP + 19 H+ + 6 Malonyl-[acyl-carrier protein] + 13 NADPH → 6 Acyl carrier protein + 6 CO2 + 7 H2O + Cis-hexadec-9-enoyl-[acyl-carrier protein] (n-C16:1) + 13 NADP+  (cytosol)
   Genes: WP_007814145.1 and WP_007817957.1 and WP_037095865.1 and WP_037099291.1 and WP_037100386.1

49. Fatty acid biosynthesis (n-C18:1) (C181SN)
   Acetoacetyl-ACP + 22 H+ + 7 Malonyl-[acyl-carrier protein] + 15 NADPH → 7 Acyl carrier protein + 7 CO2 + 8 H2O + 15 NADP+ + Cis-octadec-11-enoyl-[acyl-carrier protein] (n-C18:1)  (cytosol)
   Genes: (WP_007817957.1 and WP_037099284.1 and WP_037101683.1 and WP_037106230.1) or (WP_007814145.1 and WP_007817957.1 and WP_007820096.1 and WP_037095865.1 and WP_037099291.1 and WP_037100386.1)

50. 3-hydroxy-myristoyl-ACP synthesis (KAS16)
   Dodecanoyl-ACP (n-C12:0ACP) + 2 H+ + Malonyl-[acyl-carrier protein] + NADPH → (R)-3-Hydroxytetradecanoyl-[acyl-carrier protein] + Acyl carrier protein + CO2 + NADP+  (cytosol)
   Genes: (WP_007820096.1 and WP_037095865.1) or (WP_037095865.1 and WP_037100386.1) or (WP_037095394.1 and WP_037106027.1 and WP_037107335.1) or (WP_037095865.1 and WP_037106027.1 and WP_037107335.1) or (WP_037104702.1 and WP_037106027.1 and WP_037107335.1)

51. Beta-ketoacyl-ACP synthase (2) (KAS15), EC 2.3.1.180
   Acetyl-CoA + H+ + Malonyl-[acyl-carrier protein] → Acetoacetyl-ACP + CO2 + CoA  (cytosol)
   Genes: WP_007819965.1 or WP_007820096.1 or WP_037109073.1 or (WP_037106027.1 and WP_037107335.1)

52. Malonyl-ACP decarboxylase (MACPD), EC 4.1.1.87
   H+ + Malonyl-[acyl-carrier protein] → Acetyl-ACP + CO2  (cytosol)
   Genes: WP_007819965.1 or WP_007820096.1 or WP_037100386.1 or WP_037106027.1

53. Acetyl-CoA C-acyltransferase (decanoyl-CoA) (r) (ACACT5r), EC 2.3.1.9
   3-Oxododecanoyl-CoA + CoA → Acetyl-CoA + Decanoyl-CoA (n-C10:0CoA)  (cytosol)
   Genes: WP_037101215.1

54. CDP-Diacylglycerol pyrophostatase (Ecoli) (CDAPPA_EC)
   H2O + 0.02 CDPdiacylglycerol (E coli) → CMP + 2 H+ + 0.02 Phosphatidate (E.coli)  (cytosol)

55. CDP-Diacylglycerol synthetase (Ecoli) (DASYN_EC)
   CTP + H+ + 0.02 Phosphatidate (E.coli) ⇌ Diphosphate + 0.02 CDPdiacylglycerol (E coli)  (cytosol)
   Genes: WP_037106237.1

56. 3-hydroxyacyl-CoA dehydrogenase (3-oxododecanoyl-CoA) (HACD5), EC 1.1.1.35
   3-Oxododecanoyl-CoA + H+ + NADH ⇌ (S)-3-Hydroxydodecanoyl-CoA + NAD+  (cytosol)
   Genes: WP_037072513.1 or WP_037098344.1

57. 3-hydroxyacyl-CoA dehydrogenase (3-oxododecanoyl-CoA) (HACD5i), EC 1.1.1.35
   (S)-3-Hydroxydodecanoyl-CoA + NAD+ → 3-Oxododecanoyl-CoA + H+ + NADH  (cytosol)
   Genes: WP_007816999.1 or WP_037101000.1 or WP_081928489.1

58. 3-hydroxyacyl-CoA dehydrogenase (3-oxooctadecanoyl-CoA), peroxisomal (HACD8), EC 1.1.1.35
   3-Oxooctadecanoyl-CoA + H+ + NADH ⇌ (S)-3-Hydroxyoctadecanoyl-CoA + NAD+  (cytosol)
   Genes: WP_037072513.1 or WP_037098344.1

59. 3-hydroxyacyl-CoA dehydrogenase (3-oxooctadecanoyl-CoA) (HACD8i), EC 1.1.1.35
   (S)-3-Hydroxyoctadecanoyl-CoA + NAD+ → 3-Oxooctadecanoyl-CoA + H+ + NADH  (cytosol)
   Genes: WP_037101000.1